Organism: Nocardia tenerifensis. Proteins placed by automatic annotation (unreviewed entries).

Sub-pathway: L-leucine from 3-methyl-2-oxobutanoate
Step 1 of 4: 2-isopropylmalate synthase (EC 2.3.3.13). Genes: leuA (DFR70_106301, A0A318KCK7)
  3-methyl-2-oxobutanoate + acetyl-CoA + H2O = (2S)-2-isopropylmalate + CoA + H(+) [RHEA:21524]
Step 2 of 4: 3-isopropylmalate dehydratase (EC 4.2.1.33). Genes: leuD (DFR70_105322, A0A318K095), leuC (DFR70_105323, A0A318K4V7)
  (2R,3S)-3-isopropylmalate = (2S)-2-isopropylmalate [RHEA:32287]
Step 3 of 4: 3-isopropylmalate dehydrogenase (EC 1.1.1.85). Genes: leuB (DFR70_105334, A0A318K0A7)
  (2R,3S)-3-isopropylmalate + NAD(+) = 4-methyl-2-oxopentanoate + CO2 + NADH [RHEA:32271]
Step 4 of 4: branched-chain-amino-acid transaminase (EC 2.6.1.42). Genes: DFR70_10789 (A0A318K2I1)
  L-leucine + 2-oxoglutarate = 4-methyl-2-oxopentanoate + L-glutamate [RHEA:18321]
  L-isoleucine + 2-oxoglutarate = (S)-3-methyl-2-oxopentanoate + L-glutamate [RHEA:24801]
  L-valine + 2-oxoglutarate = 3-methyl-2-oxobutanoate + L-glutamate [RHEA:24813]

Pathway: L-leucine biosynthesis (amino-acid biosynthesis) in Nocardia tenerifensis.
